Organism: Phytophthora infestans T30-4. Proteins placed by automatic annotation (unreviewed entries).

Sub-pathway: 2-hydroxy-3-oxobutyl phosphate from D-ribulose 5-phosphate
Step 1 of 1: 3,4-dihydroxy-2-butanone-4-phosphate synthase (EC 4.1.99.12). Genes: PITG_14918 (D0NPB4)
  D-ribulose 5-phosphate = (2S)-2-hydroxy-3-oxobutyl phosphate + formate + H(+) [RHEA:18457]

Sub-pathway: riboflavin from 2-hydroxy-3-oxobutyl phosphate and 5-amino-6-(D-ribitylamino)uracil
Step 1 of 2: 6,7-dimethyl-8-ribityllumazine synthase (EC 2.5.1.78). Genes: PITG_08810 (D0ND92), PITG_15629 (D0NT81), PITG_17133 (D0NV39)
  (2S)-2-hydroxy-3-oxobutyl phosphate + 5-amino-6-(D-ribitylamino)uracil = 6,7-dimethyl-8-(1-D-ribityl)lumazine + phosphate + 2 H2O + H(+) [RHEA:26152]

Not placed at a step:
Other members. Genes: PITG_08808 (D0ND90), PITG_14920 (D0NPB6)

Pathway: riboflavin biosynthesis (cofactor biosynthesis) in Phytophthora infestans T30-4.
